Clusters of the STRING functional association network
Organism: Streptomyces platensis

Isoprenoid biosynthetic process, and Sesquiterpenoid and triterpenoid biosynthesis: moaA1, OSY47855.1, shc_1, OSY47857.1, pds_1, crtB_1, crtB_2, OSY47863.1, spsI_1, egsA, spsI_2, spsI_3, idi, ptlI_1, shc_2, dxs_1, dxs_2, crtB_3, czcD, penA, ispB, mmpI_1, ispH, rebM_7, OSY43849.1, ubiE_6, pds_2, crtB_4, carA2, OSY43855.1, OSY43765.1, OSY43766.1, ispE, OSY41379.1, OSY40669.1, OSY40670.1, ispF, ispD, OSY40225.1, dxr, ispG, dxs_3, cyc2, mmpI_4, OSY35708.1, OSY35709.1
Isoprenoid biosynthetic process, and Squalene cyclase, C-terminal: moaA1, OSY47855.1, shc_1, OSY47857.1, pds_1, crtB_1, crtB_2, OSY47863.1, spsI_1, egsA, spsI_2, spsI_3, idi, shc_2, dxs_1, dxs_2, crtB_3, czcD, ispB, ispH, rebM_7, OSY43849.1, ubiE_6, pds_2, crtB_4, carA2, OSY43855.1, ispE, OSY41379.1, ispF, ispD, OSY40225.1, dxr, ispG, dxs_3
Isoprenoid biosynthetic process: idi, dxs_1, dxs_2, ispB, ispH, OSY43849.1, ubiE_6, pds_2, crtB_4, carA2, OSY43855.1, ispE, OSY41379.1, ispF, ispD, OSY40225.1, dxr, ispG, dxs_3
Isoprene biosynthesis, and Polyprenol metabolic process: idi, dxs_1, dxs_2, ispB, ispH, ispE, OSY41379.1, ispF, ispD, OSY40225.1, dxr, ispG, dxs_3
Isoprene biosynthesis: ispH, ispE, ispF, ispD, ispG
Mixed, incl. Nodulation protein N-like, and 2-amino-3-carboxymuconate-6-semialdehyde decarboxylase: OSY48168.1, OSY48169.1, OSY48170.1, OSY48171.1, OSY48172.1
Carotenoid biosynthetic process, and UbiE/COQ5 methyltransferase: OSY43849.1, ubiE_6, pds_2, crtB_4, carA2, OSY43855.1
Mixed, incl. Carotenoid biosynthetic process, and Squalene cyclase, C-terminal: moaA1, OSY47855.1, shc_1, OSY47857.1, pds_1, crtB_1, crtB_2, OSY47863.1, spsI_1, egsA, spsI_2, spsI_3, shc_2, crtB_3, czcD, rebM_7
Mixed, incl. Carotenoid biosynthetic process, and Squalene cyclase, C-terminal: moaA1, OSY47855.1, shc_1, OSY47857.1, pds_1, crtB_1, crtB_2
CDP-diacylglycerol-glycerol-3-phosphate 3-phosphatidyltransferase activity, and Iron-containing alcohol dehydrogenase: OSY47863.1, spsI_1, egsA, spsI_2, spsI_3
Mixed, incl. Terpene cyclase-like 2, and Type 2A encapsulin shell protein SrpI-like: ptlI_1, penA, mmpI_1, OSY43765.1, OSY43766.1, OSY40669.1, OSY40670.1, cyc2, mmpI_4, OSY35708.1, OSY35709.1
Terpene cyclase-like 2, and Terpene biosynthetic process: ptlI_1, penA, mmpI_1, OSY43765.1, OSY43766.1, cyc2
Mostly uncharacterized, incl. Cobaltochelatase activity, and DedA family: ethR_3, OSY44958.1, rutR_2, OSY44961.1, OSY44962.1, OSY44963.1, OSY44964.1, OSY44967.1, OSY44968.1, yohD_2, OSY39184.1
Mixed, incl. DedA family, and Beta-hexosaminidase-like, domain 2: OSY44962.1, OSY44963.1, OSY44964.1, OSY44967.1, OSY44968.1, yohD_2
Mixed, incl. Cobaltochelatase activity, and Riboflavin synthase-like beta-barrel: ethR_3, OSY44958.1, rutR_2, OSY44961.1, OSY39184.1
Mixed, incl. Menaquinone biosynthesis, and Prenyltransferase: OSY46868.1, ubiD, ubiA, ubiX, OSY46007.1, lrpC_2, mqnE_1, OSY46010.1, OSY46011.1, OSY46017.1, mqnA, OSY46019.1, mqnE_2, OSY46021.1, ubiE_3, mqnB, mqnD, pad1, OSY35508.1
Menaquinone biosynthesis, and Prenyltransferase: ubiD, ubiA, ubiX, mqnE_1, OSY46017.1, mqnA, OSY46019.1, mqnE_2, OSY46021.1, ubiE_3, mqnB, mqnD, pad1
Menaquinone biosynthesis: mqnE_1, mqnA, mqnE_2, mqnB, mqnD
Mixed, incl. Uracil-DNA glycosylase-like, and Transcription regulator HTH, AsnC-type, conserved site: OSY46868.1, OSY46007.1, lrpC_2, OSY46010.1, OSY46011.1, OSY35508.1
Mixed, incl. Amidase, and Aminobenzoate degradation: OSY48330.1, kynB_1, acyP_1, OSY47817.1, kce, lcdH_1, lcdH_2, OSY47821.1, OSY47822.1, aam_1, aam_2, nylA_1, OSY46981.1, aam_3, gatA_1, aam_4, nylA_2, OSY45506.1, nhhB, nthB, yvdD_2, OSY45122.1, OSY45123.1, OSY45125.1, ligA, cph2_1, OSY45128.1, gatC, gatA_2, OSY45131.1, gatB, ydfJ_2, OSY45140.1, OSY45142.1, OSY45144.1, yliI, yhdN_3, acyP_2, aam_5, aam_6, aam_7, OSY44349.1, yvdP_2, OSY44352.1, OSY44353.1, rsbU_15, qacA_4, puuR_3, kynB_3, ydaF_6
Mixed, incl. Amidase, and Nitrile hydratase activity: acyP_1, aam_1, aam_2, nylA_1, OSY46981.1, aam_3, gatA_1, aam_4, nylA_2, OSY45506.1, nhhB, nthB, yvdD_2, OSY45122.1, OSY45123.1, OSY45125.1, ligA, cph2_1, OSY45128.1, gatC, gatA_2, OSY45131.1, gatB, ydfJ_2, OSY45140.1, OSY45142.1, OSY45144.1, yliI, yhdN_3, acyP_2, aam_5, aam_6, aam_7, ydaF_6
Mixed, incl. Amidase, and Nitrile hydratase activity: acyP_1, aam_1, aam_2, nylA_1, OSY46981.1, aam_3, gatA_1, aam_4, nylA_2, OSY45506.1, nhhB, nthB, yvdD_2, OSY45122.1, OSY45123.1, OSY45125.1, ligA, cph2_1, OSY45128.1, gatC, gatA_2, OSY45131.1, gatB, acyP_2, aam_5, aam_6, aam_7
Amidase, and Nitrile hydratase activity: acyP_1, aam_1, aam_2, nylA_1, OSY46981.1, aam_3, gatA_1, aam_4, nylA_2, OSY45506.1, nhhB, nthB, gatC, gatA_2, gatB, acyP_2, aam_5, aam_6, aam_7
Amidase, and glutaminyl-tRNAGln biosynthesis via transamidation: OSY46981.1, aam_3, gatA_1, aam_4, nylA_2, gatC, gatA_2, gatB, aam_5, aam_6
glutaminyl-tRNAGln biosynthesis via transamidation, and Amidase: gatA_1, aam_4, gatC, gatA_2, gatB
Nitrile hydratase activity, and Amidase: aam_1, nylA_1, OSY45506.1, nhhB, nthB
Mixed, incl. LOG family, and BRCT domain: yvdD_2, OSY45122.1, OSY45125.1, ligA, cph2_1, OSY45131.1
Mixed, incl. Protein of unknown function DUF6191, and Sterol-sensing domain: ydfJ_2, OSY45140.1, OSY45142.1, OSY45144.1, yliI, yhdN_3, ydaF_6
Mixed, incl. Putative cyclase, and GAF domain: OSY48330.1, kynB_1, OSY47817.1, kce, lcdH_1, lcdH_2, OSY47821.1, OSY47822.1, OSY44349.1, yvdP_2, OSY44352.1, OSY44353.1, rsbU_15, qacA_4, puuR_3, kynB_3
Mixed, incl. Putative cyclase, and Carnitine catabolic process: OSY48330.1, kynB_1, OSY47817.1, kce, lcdH_1, lcdH_2, OSY47821.1, OSY47822.1, qacA_4, puuR_3, kynB_3
Mixed, incl. Carnitine catabolic process, and Beta-keto acid cleavage enzyme: OSY47817.1, kce, lcdH_1, lcdH_2, OSY47821.1, OSY47822.1
Mixed, incl. GAF domain, and Putative cyclase: OSY44349.1, yvdP_2, OSY44352.1, OSY44353.1, rsbU_15
Mixed, incl. CNNM, transmembrane domain, and RNA phosphodiester bond hydrolysis: doc, OSY48164.1, OSY48165.1, ypeA, tlyC, corC_1, rnz_1, OSY47774.1, OSY46885.1, OSY46886.1, OSY46887.1, OSY46888.1, OSY46889.1, OSY46890.1, OSY46891.1, eta, OSY46652.1, corC_2, corC_3, OSY45871.1, OSY45876.1, OSY43845.1, kdgK_4, ybeZ_2, ybeY, corC_4, stp_13, OSY40205.1, OSY40206.1, era, OSY38183.1, rnz_2, hinT, osmC, OSY35863.1, rsmE, OSY35865.1, OSY35868.1, OSY35869.1
Mixed, incl. RNA phosphodiester bond hydrolysis, and K homology domain-like, alpha/beta: rnz_1, OSY47774.1, OSY46885.1, OSY46886.1, OSY46887.1, OSY46888.1, OSY46889.1, OSY46890.1, OSY46891.1, eta, OSY46652.1, OSY43845.1, kdgK_4, ybeZ_2, ybeY, corC_4, stp_13, OSY40205.1, OSY40206.1, era, rnz_2, hinT, osmC, OSY35863.1, rsmE, OSY35865.1, OSY35868.1, OSY35869.1
Mostly uncharacterized, incl. Ribosome biogenesis, and PhoH-like protein: OSY47774.1, OSY46652.1, kdgK_4, ybeZ_2, ybeY, corC_4, stp_13, OSY40205.1, OSY40206.1, era, hinT, osmC, OSY35863.1, rsmE, OSY35865.1, OSY35868.1, OSY35869.1
Mixed, incl. Ribosome biogenesis, and PhoH-like protein: OSY47774.1, OSY46652.1, kdgK_4, ybeZ_2, ybeY, corC_4, stp_13, OSY40205.1, OSY40206.1, era
Mixed, incl. PhoH-like protein, and Cytidine deamination: ybeZ_2, ybeY, corC_4, OSY40206.1, era
Mixed, incl. Dihydroorotate dehydrogenase, and Histidine triad (HIT) protein: hinT, osmC, OSY35863.1, rsmE, OSY35865.1, OSY35868.1, OSY35869.1
Valine, leucine and isoleucine degradation, and 3-hydroxyacyl-CoA dehydrogenase, C-terminal: acdA_2, OSY48387.1, fadJ_1, fadA_1, mmgC_2, fldA_1, fadB2_1, mmgB, OSY47707.1, echA8_4, echA8_5, pcaF, paaH, mmgC_8, bbsG_1, OSY46208.1, paaF_2, mmgC_10, acdA_5, mas, paaG_1, fadH, bbsG_2, fadB2_2, fadB2_3, soxC, paaG_2, acdA_7, fadB_1, thlA, fadA_2, OSY40882.1, acrA, etfB, paaJ_3, paaJ_4, fadJ_2, acdA_9, acrC, OSY35582.1, paaG_3, acsA_4, acdA_10
Mixed, incl. 3-tRNA processing endoribonuclease activity, and His-Me finger superfamily: rnz_1, OSY46885.1, OSY46886.1, OSY46887.1, OSY46888.1, OSY46889.1, OSY46890.1, OSY46891.1, eta, OSY43845.1, rnz_2
